Coenzyme A biosynthesis in Flavobacterium chungangense

Class: Cofactor biosynthesis. Proteins placed by automatic annotation (unreviewed entries).

Sub-pathway: CoA from (R)-pantothenate
Step 1 of 5: pantothenate kinase (EC 2.7.1.33). Genes: coaX (FLACHUCJ7_01504, A0A6V6YWI7)
  (R)-pantothenate + ATP = (R)-4'-phosphopantothenate + ADP + H(+) [RHEA:16373]
Step 3 of 5: phosphopantothenoylcysteine decarboxylase (EC 4.1.1.36); phosphopantothenate--cysteine ligase (CTP) (EC 6.3.2.5). Genes: coaBC (FLACHUCJ7_03221, A0A6V6Z5V8)
  N-[(R)-4-phosphopantothenoyl]-L-cysteine + H(+) = (R)-4'-phosphopantetheine + CO2 [RHEA:16793]
  (R)-4'-phosphopantothenate + L-cysteine + CTP = N-[(R)-4-phosphopantothenoyl]-L-cysteine + CMP + diphosphate + H(+) [RHEA:19397]
Step 4 of 5: pantetheine-phosphate adenylyltransferase (EC 2.7.7.3). Genes: coaD (FLACHUCJ7_03695, A0A6V6Z903)
  (R)-4'-phosphopantetheine + ATP + H(+) = 3'-dephospho-CoA + diphosphate [RHEA:19801]
Step 5 of 5: dephospho-CoA kinase (EC 2.7.1.24). Genes: coaE (FLACHUCJ7_03216, A0A6V6Z5U9)
  3'-dephospho-CoA + ATP = ADP + CoA + H(+) [RHEA:18245]
